Organism: Streptomyces showdoensis. Proteins placed by automatic annotation (unreviewed entries).

Other members. Genes: VO63_28590 (A0A2P2GG49)

Pathway: hopanoid biosynthesis (secondary metabolite biosynthesis) in Streptomyces showdoensis.
